Cyanoamino acid metabolism - Cryptosporidium hominis
KEGG pathway cho00460
Organism: Cryptosporidium hominis (Eukaryotes > Protists > Alveolates > Apicomplexans)
Genes are placed on KEGG's reference pathway by orthology. The organism may not use every step.
Class: Metabolism > Metabolism of other amino acids

Reactions:
  L-Aspartate => L-Asparagine. ATP + L-Aspartate + Ammonia <=> AMP + Diphosphate + L-Asparagine (R00483, EC 6.3.1.1). Catalysed by aspartate--ammonia ligase: Chro.50501.
  Glycine <=> L-Serine. 5,10-Methylenetetrahydrofolate + Glycine + H2O <=> Tetrahydrofolate + L-Serine (R00945, EC 2.1.2.1). Catalysed by glycine hydroxymethyltransferase: Chro.80306, Chro.80302.
